Methionine biosynthesis in Actibacterium EMB200-NS6

Genome GCF_001305615.1 (Alphaproteobacteria); 8 of 10 orthologous groups present.

- ThrA, Homoserine dehydrogenase (COG0460; EC 1.1.1.3): TQ29_RS13490 (WP_054539586.1, 428 aa)
  (1) L-homoserine + NAD(+) = L-aspartate 4-semialdehyde + NADH + H(+). (2) L-homoserine + NADP(+) = L-aspartate 4-semialdehyde + NADPH + H(+)
- MetA, Homoserine O-succinyltransferase (COG1897; EC 2.3.1.46): TQ29_RS09365 (WP_037207527.1, 307 aa)
  L-homoserine + succinyl-CoA = O-succinyl-L-homoserine + CoA
- MetC, Cystathionine gamma-synthase (COG0626; EC 2.5.1.48): TQ29_RS11870 (WP_054539333.1, 392 aa)
  O-succinyl-L-homoserine + L-cysteine = L,L-cystathionine + succinate + H(+)
- MET17, O-acetylhomoserine sulfhydrylase (COG2873; EC 2.5.1.49): TQ29_RS13235 (WP_054539544.1, 430 aa)
  O-acetyl-L-homoserine + methanethiol = L-methionine + acetate + H(+)
- MetE, Methionine synthase II (cobalamin-independent) (COG0620; EC 2.1.1.14): TQ29_RS12480 (WP_255353464.1, 73 aa)
  5-methyltetrahydropteroyltri-L-glutamate + L-homocysteine = tetrahydropteroyltri-L-glutamate + L-methionine
- MetH1, Methionine synthase I (cobalamin-dependent), methyltransferase domain (COG0646; EC 2.1.1.13): TQ29_RS08940 (WP_054538863.1, 336 aa)
  (6S)-5-methyl-5,6,7,8-tetrahydrofolate + L-homocysteine = (6S)-5,6,7,8-tetrahydrofolate + L-methionine
- MetH2, Methionine synthase I, cobalamin-binding domain (COG1410; EC 2.1.1.13): TQ29_RS07815 (WP_037205653.1, 320 aa)
  (6S)-5-methyl-5,6,7,8-tetrahydrofolate + L-homocysteine = (6S)-5,6,7,8-tetrahydrofolate + L-methionine
- MetK, S-adenosylmethionine synthetase (COG0192; EC 2.5.1.6): TQ29_RS03715 (WP_054538070.1, 388 aa), TQ29_RS13210 (WP_054539539.1, 379 aa)
  L-methionine + ATP + H2O = S-adenosyl-L-methionine + phosphate + diphosphate
Not found in this genome: MET2 (COG2021), MetK2 (COG1812)
